Ubiquinone and other terpenoid-quinone biosynthesis in Saccharomyces cerevisiae S288C
Subsystem of PanModelwithfullOG (Yeast-Species-GEMs, pan), a genome-scale metabolic model of Saccharomyces cerevisiae S288C. It holds 10 reactions and 19 genes.

1. 2-hexaprenyl-6-methoxyphenol monooxygenase, EC 1.14.13.-, 2.1.1.114, 2.1.1.201, 2.1.1.64, 2.7.-.-
   2-hexaprenyl-6-methoxyphenol + oxygen → 2-hexaprenyl-6-methoxy-1,4-benzoquinone + H2O  (mitochondrion)
   Genes: (COQ4 [YDR204W] and COQ8 [YGL119W] and COQ6 [YGR255C] and COQ9 [YLR201C] and COQ5 [YML110C] and COQ3 [YOL096C] and CAT5 [YOR125C]) or (COQ4 [YDR204W] and COQ8 [YGL119W] and COQ6 [YGR255C] and COQ9 [YLR201C] and yHMPu5000035671_Phaffomyces_antillensis@Seq_4555 and COQ3 [YOL096C] and CAT5 [YOR125C]) or (COQ4 [YDR204W] and COQ8 [YGL119W] and yHAB160_Kazachstania_kunashirensis@Seq_3293 and COQ9 [YLR201C] and COQ5 [YML110C] and COQ3 [YOL096C] and CAT5 [YOR125C]) or (COQ4 [YDR204W] and COQ8 [YGL119W] and yHAB160_Kazachstania_kunashirensis@Seq_3293 and COQ9 [YLR201C] and yHMPu5000035671_Phaffomyces_antillensis@Seq_4555 and COQ3 [YOL096C] and CAT5 [YOR125C]) or (COQ4 [YDR204W] and yHMPu5000034749_Lipomyces_mesembrius@Seq_7406 and COQ6 [YGR255C] and COQ9 [YLR201C] and COQ5 [YML110C] and COQ3 [YOL096C] and CAT5 [YOR125C]) or (COQ4 [YDR204W] and yHMPu5000034749_Lipomyces_mesembrius@Seq_7406 and COQ6 [YGR255C] and COQ9 [YLR201C] and yHMPu5000035671_Phaffomyces_antillensis@Seq_4555 and COQ3 [YOL096C] and CAT5 [YOR125C]) or (COQ4 [YDR204W] and yHMPu5000034749_Lipomyces_mesembrius@Seq_7406 and yHAB160_Kazachstania_kunashirensis@Seq_3293 and COQ9 [YLR201C] and COQ5 [YML110C] and COQ3 [YOL096C] and CAT5 [YOR125C]) or (COQ4 [YDR204W] and yHMPu5000034749_Lipomyces_mesembrius@Seq_7406 and yHAB160_Kazachstania_kunashirensis@Seq_3293 and COQ9 [YLR201C] and yHMPu5000035671_Phaffomyces_antillensis@Seq_4555 and COQ3 [YOL096C] and CAT5 [YOR125C])

2. 2-hexaprenyl-6-methoxy-1,4-benzoquinone methyltransferase, EC 1.14.13.-, 2.1.1.114, 2.1.1.201, 2.1.1.64, 2.7.-.-
   2-hexaprenyl-6-methoxy-1,4-benzoquinone + S-adenosyl-L-methionine → 2-hexaprenyl-6-methoxy-3-methyl-1,4-benzoquinone + H+ + S-adenosyl-L-homocysteine  (mitochondrion)
   Genes: (COQ4 [YDR204W] and COQ8 [YGL119W] and COQ6 [YGR255C] and COQ9 [YLR201C] and COQ5 [YML110C] and COQ3 [YOL096C] and CAT5 [YOR125C]) or (COQ4 [YDR204W] and COQ8 [YGL119W] and COQ6 [YGR255C] and COQ9 [YLR201C] and yHMPu5000035671_Phaffomyces_antillensis@Seq_4555 and COQ3 [YOL096C] and CAT5 [YOR125C]) or (COQ4 [YDR204W] and COQ8 [YGL119W] and yHAB160_Kazachstania_kunashirensis@Seq_3293 and COQ9 [YLR201C] and COQ5 [YML110C] and COQ3 [YOL096C] and CAT5 [YOR125C]) or (COQ4 [YDR204W] and COQ8 [YGL119W] and yHAB160_Kazachstania_kunashirensis@Seq_3293 and COQ9 [YLR201C] and yHMPu5000035671_Phaffomyces_antillensis@Seq_4555 and COQ3 [YOL096C] and CAT5 [YOR125C]) or (COQ4 [YDR204W] and yHMPu5000034749_Lipomyces_mesembrius@Seq_7406 and COQ6 [YGR255C] and COQ9 [YLR201C] and COQ5 [YML110C] and COQ3 [YOL096C] and CAT5 [YOR125C]) or (COQ4 [YDR204W] and yHMPu5000034749_Lipomyces_mesembrius@Seq_7406 and COQ6 [YGR255C] and COQ9 [YLR201C] and yHMPu5000035671_Phaffomyces_antillensis@Seq_4555 and COQ3 [YOL096C] and CAT5 [YOR125C]) or (COQ4 [YDR204W] and yHMPu5000034749_Lipomyces_mesembrius@Seq_7406 and yHAB160_Kazachstania_kunashirensis@Seq_3293 and COQ9 [YLR201C] and COQ5 [YML110C] and COQ3 [YOL096C] and CAT5 [YOR125C]) or (COQ4 [YDR204W] and yHMPu5000034749_Lipomyces_mesembrius@Seq_7406 and yHAB160_Kazachstania_kunashirensis@Seq_3293 and COQ9 [YLR201C] and yHMPu5000035671_Phaffomyces_antillensis@Seq_4555 and COQ3 [YOL096C] and CAT5 [YOR125C])

3. quinone oxidoreductase, EC 1.14.13.-, 2.1.1.114, 2.1.1.201, 2.1.1.64, 2.7.-.-
   2-hexaprenyl-6-methoxy-3-methyl-1,4-benzoquinone + H+ + NADH + oxygen → 2-hexaprenyl-5-hydroxy-6-methoxy-3-methyl-1,4-benzoquinone + H2O + NAD  (mitochondrion)
   Genes: (COQ4 [YDR204W] and COQ8 [YGL119W] and COQ6 [YGR255C] and COQ9 [YLR201C] and COQ5 [YML110C] and COQ3 [YOL096C] and CAT5 [YOR125C]) or (COQ4 [YDR204W] and COQ8 [YGL119W] and COQ6 [YGR255C] and COQ9 [YLR201C] and yHMPu5000035671_Phaffomyces_antillensis@Seq_4555 and COQ3 [YOL096C] and CAT5 [YOR125C]) or (COQ4 [YDR204W] and COQ8 [YGL119W] and yHAB160_Kazachstania_kunashirensis@Seq_3293 and COQ9 [YLR201C] and COQ5 [YML110C] and COQ3 [YOL096C] and CAT5 [YOR125C]) or (COQ4 [YDR204W] and COQ8 [YGL119W] and yHAB160_Kazachstania_kunashirensis@Seq_3293 and COQ9 [YLR201C] and yHMPu5000035671_Phaffomyces_antillensis@Seq_4555 and COQ3 [YOL096C] and CAT5 [YOR125C]) or (COQ4 [YDR204W] and yHMPu5000034749_Lipomyces_mesembrius@Seq_7406 and COQ6 [YGR255C] and COQ9 [YLR201C] and COQ5 [YML110C] and COQ3 [YOL096C] and CAT5 [YOR125C]) or (COQ4 [YDR204W] and yHMPu5000034749_Lipomyces_mesembrius@Seq_7406 and COQ6 [YGR255C] and COQ9 [YLR201C] and yHMPu5000035671_Phaffomyces_antillensis@Seq_4555 and COQ3 [YOL096C] and CAT5 [YOR125C]) or (COQ4 [YDR204W] and yHMPu5000034749_Lipomyces_mesembrius@Seq_7406 and yHAB160_Kazachstania_kunashirensis@Seq_3293 and COQ9 [YLR201C] and COQ5 [YML110C] and COQ3 [YOL096C] and CAT5 [YOR125C]) or (COQ4 [YDR204W] and yHMPu5000034749_Lipomyces_mesembrius@Seq_7406 and yHAB160_Kazachstania_kunashirensis@Seq_3293 and COQ9 [YLR201C] and yHMPu5000035671_Phaffomyces_antillensis@Seq_4555 and COQ3 [YOL096C] and CAT5 [YOR125C])

4. hexaprenyldihydroxybenzoate methyltransferase, EC 1.14.13.-, 2.1.1.114, 2.1.1.201, 2.1.1.64, 2.7.-.-
   2-hexaprenyl-5-hydroxy-6-methoxy-3-methyl-1,4-benzoquinone + H+ + S-adenosyl-L-methionine → S-adenosyl-L-homocysteine + ubiquinol-6  (mitochondrion)
   Genes: (COQ4 [YDR204W] and COQ8 [YGL119W] and COQ6 [YGR255C] and COQ9 [YLR201C] and COQ5 [YML110C] and COQ3 [YOL096C] and CAT5 [YOR125C]) or (COQ4 [YDR204W] and COQ8 [YGL119W] and COQ6 [YGR255C] and COQ9 [YLR201C] and yHMPu5000035671_Phaffomyces_antillensis@Seq_4555 and COQ3 [YOL096C] and CAT5 [YOR125C]) or (COQ4 [YDR204W] and COQ8 [YGL119W] and yHAB160_Kazachstania_kunashirensis@Seq_3293 and COQ9 [YLR201C] and COQ5 [YML110C] and COQ3 [YOL096C] and CAT5 [YOR125C]) or (COQ4 [YDR204W] and COQ8 [YGL119W] and yHAB160_Kazachstania_kunashirensis@Seq_3293 and COQ9 [YLR201C] and yHMPu5000035671_Phaffomyces_antillensis@Seq_4555 and COQ3 [YOL096C] and CAT5 [YOR125C]) or (COQ4 [YDR204W] and yHMPu5000034749_Lipomyces_mesembrius@Seq_7406 and COQ6 [YGR255C] and COQ9 [YLR201C] and COQ5 [YML110C] and COQ3 [YOL096C] and CAT5 [YOR125C]) or (COQ4 [YDR204W] and yHMPu5000034749_Lipomyces_mesembrius@Seq_7406 and COQ6 [YGR255C] and COQ9 [YLR201C] and yHMPu5000035671_Phaffomyces_antillensis@Seq_4555 and COQ3 [YOL096C] and CAT5 [YOR125C]) or (COQ4 [YDR204W] and yHMPu5000034749_Lipomyces_mesembrius@Seq_7406 and yHAB160_Kazachstania_kunashirensis@Seq_3293 and COQ9 [YLR201C] and COQ5 [YML110C] and COQ3 [YOL096C] and CAT5 [YOR125C]) or (COQ4 [YDR204W] and yHMPu5000034749_Lipomyces_mesembrius@Seq_7406 and yHAB160_Kazachstania_kunashirensis@Seq_3293 and COQ9 [YLR201C] and yHMPu5000035671_Phaffomyces_antillensis@Seq_4555 and COQ3 [YOL096C] and CAT5 [YOR125C])

5. hydroxybenzoate octaprenyltransferase, EC 2.5.1.39
   4-hydroxybenzoate + hexaprenyl diphosphate → 3-hexaprenyl-4-hydroxybenzoic acid + diphosphate  (mitochondrion)
   Genes: COQ2 [YNR041C]

6. S-adenosyl-L-methionine:3-hexaprenyl-4,5-dihydroxylate O-methyltransferase, EC 1.14.13.-, 2.1.1.114, 2.1.1.201, 2.1.1.64, 2.7.-.-
   3-hexaprenyl-4,5-dihydroxybenzoic acid + S-adenosyl-L-methionine → 3-hexaprenyl-4-hydroxy-5-methoxybenzoic acid + H+ + S-adenosyl-L-homocysteine  (mitochondrion)
   Genes: (COQ4 [YDR204W] and COQ8 [YGL119W] and COQ6 [YGR255C] and COQ9 [YLR201C] and COQ5 [YML110C] and COQ3 [YOL096C] and CAT5 [YOR125C]) or (COQ4 [YDR204W] and COQ8 [YGL119W] and COQ6 [YGR255C] and COQ9 [YLR201C] and yHMPu5000035671_Phaffomyces_antillensis@Seq_4555 and COQ3 [YOL096C] and CAT5 [YOR125C]) or (COQ4 [YDR204W] and COQ8 [YGL119W] and yHAB160_Kazachstania_kunashirensis@Seq_3293 and COQ9 [YLR201C] and COQ5 [YML110C] and COQ3 [YOL096C] and CAT5 [YOR125C]) or (COQ4 [YDR204W] and COQ8 [YGL119W] and yHAB160_Kazachstania_kunashirensis@Seq_3293 and COQ9 [YLR201C] and yHMPu5000035671_Phaffomyces_antillensis@Seq_4555 and COQ3 [YOL096C] and CAT5 [YOR125C]) or (COQ4 [YDR204W] and yHMPu5000034749_Lipomyces_mesembrius@Seq_7406 and COQ6 [YGR255C] and COQ9 [YLR201C] and COQ5 [YML110C] and COQ3 [YOL096C] and CAT5 [YOR125C]) or (COQ4 [YDR204W] and yHMPu5000034749_Lipomyces_mesembrius@Seq_7406 and COQ6 [YGR255C] and COQ9 [YLR201C] and yHMPu5000035671_Phaffomyces_antillensis@Seq_4555 and COQ3 [YOL096C] and CAT5 [YOR125C]) or (COQ4 [YDR204W] and yHMPu5000034749_Lipomyces_mesembrius@Seq_7406 and yHAB160_Kazachstania_kunashirensis@Seq_3293 and COQ9 [YLR201C] and COQ5 [YML110C] and COQ3 [YOL096C] and CAT5 [YOR125C]) or (COQ4 [YDR204W] and yHMPu5000034749_Lipomyces_mesembrius@Seq_7406 and yHAB160_Kazachstania_kunashirensis@Seq_3293 and COQ9 [YLR201C] and yHMPu5000035671_Phaffomyces_antillensis@Seq_4555 and COQ3 [YOL096C] and CAT5 [YOR125C])

7. 2-aminoadipate transaminase, EC 2.6.1.39, 2.6.1.57, 2.6.1.7
   2-oxoadipic acid + L-glutamate ⇌ 2-oxoglutarate + L-2-aminoadipate  (cytoplasm)
   Genes: YER152C or ARO8 [YGL202W] or BNA3 [YJL060W] or yHAB134_Kazachstania_turicensis@Seq_953 or yHAB155_Kazachstania_spencerorum@Seq_3344

8. phenylalanine transaminase, EC 2.6.1.39, 2.6.1.57
   2-oxoglutarate + L-phenylalanine ⇌ keto-phenylpyruvate + L-glutamate  (cytoplasm)
   Genes: ARO8 [YGL202W] or yHAB134_Kazachstania_turicensis@Seq_953

9. tyrosine transaminase, EC 2.6.1.39, 2.6.1.57
   3-(4-hydroxyphenyl)pyruvate + L-glutamate ⇌ 2-oxoglutarate + L-tyrosine  (cytoplasm)
   Genes: ARO8 [YGL202W] or yHAB134_Kazachstania_turicensis@Seq_953

10. tryptophan transaminase, EC 2.6.1.39, 2.6.1.57
   2-oxoglutarate + L-tryptophan → indole-3-pyruvate + L-glutamate  (cytoplasm)
   Genes: Ascoidea_asiatica@Seq_7284 or Aspergillus_nidulans@Seq_6797 or ARO8 [YGL202W] or yHAB134_Kazachstania_turicensis@Seq_953 or yHMPu5000034614_Saturnispora_silvae@Seq_1303